Inositol phosphate metabolism - Mammaliicoccus stepanovicii
KEGG pathway sste00562
Organism: Mammaliicoccus stepanovicii (Prokaryotes > Bacteria > Bacilli > Mammaliicoccus)
Genes are placed on KEGG's reference pathway by orthology. The organism may not use every step.
Class: Metabolism > Carbohydrate metabolism

## Reactions
* 1D-myo-Inositol 3-phosphate => myo-Inositol. 1D-myo-Inositol 3-phosphate + H2O <=> myo-Inositol + Orthophosphate (R01187, EC 3.1.3.25). Catalysed by myo-inositol-1(or 4)-monophosphatase: suhB (SAMEA4384403_1718).
* 1-Phosphatidyl-D-myo-inositol => Inositol 1-phosphate. 1-Phosphatidyl-D-myo-inositol + H2O <=> Inositol 1-phosphate + 1,2-Diacyl-sn-glycerol (R03332, EC 4.6.1.13). Catalysed by 1-phosphatidylinositol phosphodiesterase: plc (SAMEA4384403_1481).
* Inositol 1-phosphate => myo-Inositol. Inositol 1-phosphate + H2O <=> myo-Inositol + Orthophosphate (R01185, EC 3.1.3.25). Catalysed by myo-inositol-1(or 4)-monophosphatase: suhB.
* Glycerone phosphate => D-Glyceraldehyde 3-phosphate. D-Glyceraldehyde 3-phosphate <=> Glycerone phosphate (R01015, EC 5.3.1.1). Catalysed by triosephosphate isomerase (TIM): tpiA (SAMEA4384403_2036).
* myo-Inositol 4-phosphate => myo-Inositol. myo-Inositol 4-phosphate + H2O <=> myo-Inositol + Orthophosphate (R01186, EC 3.1.3.25). Catalysed by myo-inositol-1(or 4)-monophosphatase: suhB.
* scyllo-Inositol <=> 2,4,6/3,5-Pentahydroxycyclohexanone. scyllo-Inositol + NADP+ <=> 2,4,6/3,5-Pentahydroxycyclohexanone + NADPH + H+ (R09954, EC 1.1.1.-). Catalysed by scyllo-inositol 2-dehydrogenase (NADP+): yvaA (SAMEA4384403_0760).
